# Multi-process regulation > phosphatidylinositol and inositol phosphate system > biosynthesis > phosphatidylinositol kinase activities > phosphatidylinositol 3-phosphate 5-kinase (FAB1)

Organism: Secale cereale
Source: MapMan bin assignment (PLAZA 5.0)

Genes assigned to this bin (11):
GWHGASIY005701, GWHGASIY007695, GWHGASIY011053, GWHGASIY012206, GWHGASIY016869, GWHGASIY019627, GWHGASIY020656, GWHGASIY020657, GWHGASIY026092, GWHGASIY039161, GWHGASIY039591

Identifier: 27.5.1.4.4
Parent bin: Multi-process regulation > phosphatidylinositol and inositol phosphate system > biosynthesis > phosphatidylinositol kinase activities
